KDO(2)-lipid A biosynthesis in Robbsia andropogonis

Class: Glycolipid biosynthesis. Proteins placed by automatic annotation (unreviewed entries).

Other members. Genes: acpP (WM40_08515, A0A0F5K3H2)
